Organism: Finegoldia magna ATCC 29328. Proteins placed by automatic annotation (unreviewed entries).

Sub-pathway: (S)-tetrahydrodipicolinate from L-aspartate
Step 1 of 4: aspartate kinase (EC 2.7.2.4). Genes: FMG_0317 (B0S3W1)
  L-aspartate + ATP = 4-phospho-L-aspartate + ADP [RHEA:23776]
Step 2 of 4: aspartate-semialdehyde dehydrogenase (EC 1.2.1.11). Genes: asd (FMG_0318, B0S3W2)
  L-aspartate 4-semialdehyde + phosphate + NADP(+) = 4-phospho-L-aspartate + NADPH + H(+) [RHEA:24284]

Pathway: L-lysine biosynthesis via DAP pathway (amino-acid biosynthesis) in Finegoldia magna ATCC 29328.
